Betaine biosynthesis via choline pathway in Salicibibacter kimchii

Class: Amine and polyamine biosynthesis. Proteins placed by automatic annotation (unreviewed entries).

Sub-pathway: betaine from betaine aldehyde
Step 1 of 1: betaine-aldehyde dehydrogenase (EC 1.2.1.8); choline dehydrogenase (EC 1.1.99.1). Genes: betA (DT065_15080, A0A345C1W0)
  betaine aldehyde + NAD(+) + H2O = glycine betaine + NADH + 2 H(+) [RHEA:15305]
  choline + A = betaine aldehyde + AH2 [RHEA:17433]
